Organism: Phnomibacter ginsenosidimutans. Proteins placed by automatic annotation (unreviewed entries).

Member: apolipoprotein N-acyltransferase (EC 2.3.1.269). Genes: lnt (GLV81_03540, A0A6I6GG29)
  N-terminal S-1,2-diacyl-sn-glyceryl-L-cysteinyl-[lipoprotein] + a glycerophospholipid = N-acyl-S-1,2-diacyl-sn-glyceryl-L-cysteinyl-[lipoprotein] + a 2-acyl-sn-glycero-3-phospholipid + H(+) [RHEA:48228]

Pathway: lipoprotein biosynthesis (N-acyl transfer) (protein modification) in Phnomibacter ginsenosidimutans.
